AMP biosynthesis via salvage pathway in Desulfonispora thiosulfatigenes DSM 11270

Class: Purine metabolism. Proteins placed by automatic annotation (unreviewed entries).

Sub-pathway: AMP from ADP
Step 1 of 1: adenylate kinase (EC 2.7.4.3). Genes: adk (SAMN00017405_1082, A0A1W1USG6)
  AMP + ATP = 2 ADP [RHEA:12973]
